One subsystem of EMBL GEMs Gordonia shandongensis DSM 45094, a genome-scale metabolic model of Gordonia shandongensis DSM 45094: 6 reactions and 6 genes.
The model file names no subsystems; reactions are grouped by the subsystem or pathway that their identifiers have in BiGG, VMH, KEGG or MetaCyc, so a group may be only a fragment of its pathway.

reaction | equation | compartment | EC | gene rule | PMID
Aldehyde dehydrogenase  formaldehyde  NAD | Formaldehyde + H2O + Nicotinamide adenine dinucleotide -> Formate + 2 H+ + Nicotinamide adenine dinucleotide - reduced | cytosol | 1.2.1.46 | WP_026917300.1 or WP_026918024.1 or WP_026918553.1 | -
BMNMSHS | Mycothiol (reduced) + Bimane -> 2 H+ + Bimane conjugated mycothiol (mtb) | cytosol | - | - | -
Cys-1D-myo-inositol 2-deoxy-D-glucopyranoside synthase | ATP + L-Cysteine + 1D-myo-inositol 2-deoxy-D-glucopyranoside -> AMP + 2 H+ + Diphosphate + Cys-1D-myo-inositol 2-deoxy-D-glucopyranoside | cytosol | - | WP_026917920.1 | -
Formyl coa hydrolase | Formyl-CoA + H2O -> Coenzyme A + Formate + H+ | cytosol | 3.1.2.10 | WP_035718831.1 | -
MYCTR | Nicotinamide adenine dinucleotide phosphate + 2 Mycothiol (reduced) <-> H+ + Nicotinamide adenine dinucleotide phosphate - reduced + Mycothiol (oxidized - dimer) | cytosol | - | WP_026917680.1 | -
MYCTR2 | Oxidized glutathione + 2 Mycothiol (reduced) <-> 2 Reduced glutathione + Mycothiol (oxidized - dimer) | cytosol | - | WP_026917680.1 | -

Genes: WP_026917300.1, WP_026918024.1, WP_026918553.1, WP_026917920.1, WP_035718831.1, WP_026917680.1

Subsystem: Redox Metabolism